Galactose metabolism in Caldicellulosiruptor changbaiensis

Class: Carbohydrate metabolism. Proteins placed by automatic annotation (unreviewed entries).

Member: galactokinase (EC 2.7.1.6). Genes: galK (ELD05_08880, A0A3T0D6P7)
  alpha-D-galactose + ATP = alpha-D-galactose 1-phosphate + ADP + H(+) [RHEA:13553]
Member: UDP-glucose--hexose-1-phosphate uridylyltransferase (EC 2.7.7.12). Genes: galT (ELD05_08885, A0A3T0D6T5)
  alpha-D-galactose 1-phosphate + UDP-alpha-D-glucose = alpha-D-glucose 1-phosphate + UDP-alpha-D-galactose [RHEA:13989]
Member: UDP-glucose 4-epimerase (EC 5.1.3.2). Genes: galE (ELD05_08875, A0A3T0D716)
  UDP-alpha-D-glucose = UDP-alpha-D-galactose [RHEA:22168]
